# Mycobacterium avium subsp. hominissuis OCU464

Carbohydrate-active enzymes of this genome, by CAZy family (locus or protein name [GenBank protein]).
Taxonomy ID: 439334
Lineage: cellular organisms; Bacteria; Bacillati; Actinomycetota; Actinomycetes; Mycobacteriales; Mycobacteriaceae; Mycobacterium; Mycobacterium avium complex (MAC); Mycobacterium avium
Glycoside Hydrolases (GH) in 40 proteins; GlycosylTransferases (GT) in 55 proteins; Carbohydrate Esterases (CE) in 18 proteins; Carbohydrate-Binding Modules (CBM) in 5 proteins

GH3 (2): KV38_22870 [APA78106.1]; KV38_23235 [APA78174.1]
GH5 (2): KV38_09485 [APA75587.2]; KV38_01400 [APA74089.1]
GH6 (1): KV38_01375 [APA74084.1]
GH13 (5): KV38_06930 [APA75120.1]; KV38_07810 [APA75279.1]; KV38_11630 [APA75997.1]; KV38_23730 [APA78269.1]; KV38_13870 [APA76418.1]
GH15 (2): KV38_08200 [APA75354.1]; KV38_13320 [APA76309.1]
GH16 (2): KV38_11290 [APA75930.1]; KV38_22505 [APA78036.1]
GH38 (1): KV38_20825 [APA77718.1]
GH57 (1): KV38_17175 [APA77037.1]
GH65 (1): KV38_20015 [APA77562.1]
GH76 (1): KV38_22220 [APA77983.1]
GH77 (1): KV38_12095 [APA76085.1]
GH92 (1): KV38_21065 [APA77763.1]
GH172 (1): KV38_01655 [APA74135.1]
GH176 (1): KV38_04510 [APA74671.1]
GH178 (1): KV38_11270 [APA75927.1]
GH183 (3): KV38_04560 [APA74680.2]; KV38_01810 [APA74164.1]; KV38_01390 [APA74087.1]
GHnc (10): KV38_16885 [APA76982.1]; KV38_24220 (fragment) [APA78361.1]; KV38_05240 [APA74805.1]; KV38_06255 [APA74997.3]; KV38_07910 [APA75297.1]; KV38_03045 [APA74398.1]; KV38_11530 [APA75977.1]; KV38_26705 [QLI58522.1]; KV38_07465 [APA75220.1]; KV38_11255 [APA75924.1]
GT1 (8): KV38_14145 [APA76468.1]; KV38_16015 [APA76819.1]; KV38_11220 [APA75917.1]; KV38_05080 (fragment) [APA74776.1]; KV38_05085 (fragment) [APA74777.1]; KV38_18175 [APA77210.1]; KV38_15915 [APA76799.1]; KV38_14180 [APA76473.1]
GT2 (11): KV38_01025 [APA74020.1]; KV38_21320 [APA77810.1]; KV38_18625 [APA77297.1]; KV38_01160 [APA74046.1]; KV38_19435 [APA77452.2]; KV38_18610 [APA77294.1]; KV38_20630 [APA77680.1]; KV38_02275 [APA74252.1]; KV38_10590 [APA75796.1]; KV38_25695 (fragment) [ATQ40880.1]; KV38_25675 (fragment) [ATQ40878.1]
GT4 (14): KV38_21220 [APA77793.1]; KV38_06190 [APA74984.1]; KV38_18520 [APA77277.1]; KV38_05055 [APA74771.1]; KV38_09105 [APA75516.1]; KV38_09710 [APA75631.1]; KV38_22995 [APA78128.1]; KV38_11260 [APA75925.1]; KV38_05095 [APA74779.1]; KV38_17180 [APA77038.1]; KV38_21615 [APA77866.1]; KV38_18605 [APA77293.1]; KV38_15240 [APA76670.1]; KV38_04505 [APA74670.1]
GT9 (2): KV38_18650 [APA77302.1]; KV38_18630 [APA77298.2]
GT20 (1): KV38_02970 [APA74385.1]
GT28 (1): KV38_09855 [APA75660.1]
GT35 (1): KV38_06935 [APA75121.1]
GT39 (1): KV38_05000 [APA74760.1]
GT51 (2): KV38_00355 [APA73895.2]; KV38_02065 [APA74212.1]
GT53 (3): KV38_01120 [APA74038.1]; KV38_01100 [APA74034.1]; KV38_01095 [APA74033.1]
GT81 (1): KV38_06175 [APA74981.1]
GT83 (2): KV38_22500 [APA78035.1]; KV38_13525 [APA76350.1]
GT85 (1): KV38_01125 [APA74039.1]
GT87 (2): KV38_05900 (PimE) [APA74929.1]; KV38_09745 [APA75638.1]
GT89 (1): KV38_01040 [APA74023.2]
GT119 (2): KV38_09850 (FtsW) [APA75659.1]; KV38_00120 [APA73850.3]
GTnc (2): KV38_05090 [APA74778.1]; KV38_18600 [APA77292.2]
CE1 (4): KV38_01050 [APA74025.1]; KV38_01045 [APA74024.1]; KV38_11520 [APA75975.1]; KV38_23715 [APA78266.1]
CE4 (1): KV38_05525 [APA74859.1]
CE5 (10): KV38_19690 [APA77502.1]; KV38_09220 [APA75538.1]; KV38_23895 [APA78301.1]; KV38_20230 [APA77603.1]; KV38_11190 [APA75911.2]; KV38_11280 [APA75929.1]; KV38_12215 [APA76109.1]; KV38_01680 [APA74140.1]; KV38_20235 [APA77604.1]; KV38_25870 [ATQ40819.1]
CE9 (1): KV38_19810 [APA77525.1]
CE14 (2): KV38_05955 [APA74940.1]; KV38_05465 [APA74847.1]
CBM2 (1): KV38_11045 [APA75884.1]
CBM48+GH13 (4): KV38_13865 [APA76417.1]; KV38_13875 [APA76419.1]; KV38_06925 [APA75119.1]; KV38_18695 [APA77311.1]